Thiamine diphosphate biosynthesis in Kaistella flava (ex Peng et al. 2021)

Class: Cofactor biosynthesis. Proteins placed by automatic annotation (unreviewed entries).

Sub-pathway: thiamine diphosphate from thiamine phosphate
Step 1 of 1: thiamine-phosphate kinase (EC 2.7.4.16). Genes: thiL (Q73A0000_11875, A0A7M2Y9Q7)
  thiamine phosphate + ATP = thiamine diphosphate + ADP [RHEA:15913]
